Organism: Halalkalibacter hemicellulosilyticusJCM 9152. Proteins placed by automatic annotation (unreviewed entries).

Sub-pathway: S-adenosyl-L-methionine from L-methionine
Step 1 of 1: methionine adenosyltransferase (EC 2.5.1.6). Genes: metK (JCM9152_3883, W4QJU3)
  L-methionine + ATP + H2O = S-adenosyl-L-methionine + phosphate + diphosphate [RHEA:21080]

Pathway: S-adenosyl-L-methionine biosynthesis (amino-acid biosynthesis) in Halalkalibacter hemicellulosilyticusJCM 9152.
